Paraburkholderia caledonica PHRS4
=================================

Carbohydrate-active enzymes of this genome, by CAZy family (locus or protein name [GenBank protein]).
Taxonomy ID: 134536
Lineage: cellular organisms; Bacteria; Pseudomonadati; Pseudomonadota; Betaproteobacteria; Burkholderiales; Burkholderiaceae; Paraburkholderia
Glycoside Hydrolases (GH) in 48 proteins; GlycosylTransferases (GT) in 96 proteins; Carbohydrate Esterases (CE) in 5 proteins; Auxiliary Activitys (AA) in 1 proteins; Carbohydrate-Binding Modules (CBM) in 14 proteins

GH1 (1): CUJ87_24125 [AXF17380.1]
GH2 (1): CUJ87_06870 [AXF14163.1]
GH3 (1): CUJ87_12345 [AXF15097.1]
GH8 (1): CUJ87_23840 [AXF17331.1]
GH13 (5): CUJ87_21525 [AXF18564.1]; CUJ87_27060 (TreY) [AXF17860.1]; CUJ87_28605 [AXF18132.1]; CUJ87_21530 [AXF16959.1]; CUJ87_27035 (TreS) [AXF17855.1]
GH15 (3): CUJ87_32150 [AXF18976.1]; CUJ87_04770 [AXF13805.1]; CUJ87_06710 [AXF14139.1]
GH23 (4): CUJ87_16320 [AXF15777.1]; CUJ87_16260 [AXF15770.1]; CUJ87_13345 [AXF15264.1]; CUJ87_27545 [AXF18696.1]
GH23+CBM50+CBM50 (1): CUJ87_12200 [AXF15075.1]
GH28 (1): CUJ87_19440 [AXF16619.1]
GH35 (1): CUJ87_25215 [AXF18645.1]
GH37 (2): CUJ87_22035 (TreA) [AXF17042.1]; CUJ87_21895 [AXF17018.1]
GH42 (2): CUJ87_25210 [AXF17560.1]; CUJ87_17915 [AXF16360.1]
GH73 (1): CUJ87_16545 (FlgJ) [AXF15820.1]
GH77 (1): CUJ87_27055 (MalQ) [AXF17859.1]
GH102 (1): CUJ87_15225 [AXF15587.1]
GH103 (1): CUJ87_12800 (MltB) [AXF15174.1]
GH104 (1): CUJ87_00140 [AXF13006.1]
GH133 (1): CUJ87_28355 [AXF18093.1]
GH166 (1): CUJ87_10210 [AXF14737.1]
GH176 (1): CUJ87_22750 [AXF17154.1]
GHnc (8): CUJ87_13395 [AXF15272.1]; CUJ87_28360 [AXF18094.1]; CUJ87_17100 [AXF15925.1]; CUJ87_31255 [AXF18844.1]; CUJ87_31245 [AXF18842.1]; CUJ87_28600 [AXF18131.1]; CUJ87_10810 [AXF14844.1]; CUJ87_07875 [AXF14335.1]
GHnc+CE21 (1): CUJ87_10245 [AXF14743.1]
GHnc+GH13 (1): CUJ87_27030 [AXF17854.1]
GT2 (25): CUJ87_13135 [AXF16198.1]; CUJ87_23320 [AXF17248.1]; CUJ87_18185 [AXF16408.1]; CUJ87_06855 [AXF14161.1]; CUJ87_22820 [AXF17166.1]; CUJ87_07985 [AXF16101.1]; CUJ87_24015 [AXF17363.1]; CUJ87_18215 [AXF16412.1]; CUJ87_23830 [AXF17329.1]; CUJ87_16410 [AXF15794.1]; CUJ87_06930 [AXF14174.1]; CUJ87_06525 [AXF16072.1]; CUJ87_06670 [AXF14132.1]; CUJ87_18840 [AXF16520.1]; CUJ87_04850 [AXF13817.1]; CUJ87_14590 [AXF15477.1]; CUJ87_24020 [AXF17364.1]; CUJ87_28305 [AXF18083.1]; CUJ87_28115 [AXF18048.1]; CUJ87_08900 [AXF14506.1]; CUJ87_03330 [AXF13562.1]; CUJ87_07275 [AXF14230.1]; CUJ87_25765 [AXF17649.1]; CUJ87_24010 [AXF17362.1]; CUJ87_03650 [AXF13614.1]
GT4 (33): CUJ87_02835 [AXF13477.1]; CUJ87_08005 [AXF14358.1]; CUJ87_18355 [AXF16437.1]; CUJ87_06830 [AXF14157.1]; CUJ87_04875 [AXF13821.1]; CUJ87_12245 [AXF16179.1]; CUJ87_02730 [AXF13458.1]; CUJ87_07925 [AXF14344.1]; CUJ87_02810 [AXF13473.1]; CUJ87_03395 [AXF13572.1]; CUJ87_03380 [AXF13570.1]; CUJ87_18850 [AXF16522.1]; CUJ87_08000 (fragment) [AXF16102.1]; CUJ87_06910 [AXF14170.1]; CUJ87_10220 [AXF14739.1]; CUJ87_18175 [AXF16406.1]; CUJ87_03385 [AXF13571.1]; CUJ87_11475 [AXF14956.1]; CUJ87_03295 [AXF13557.1]; CUJ87_03360 (fragment) [AXF13566.1]; CUJ87_18205 [AXF16411.1]; CUJ87_03645 [AXF13613.1]; CUJ87_02785 [AXF13468.1]; CUJ87_02860 [AXF13481.1]; CUJ87_08530 [AXF14441.1]; CUJ87_18830 [AXF16518.1]; CUJ87_06920 [AXF14172.1]; CUJ87_04860 [AXF13819.1]; CUJ87_06825 [AXF14156.1]; CUJ87_16720 [AXF15854.1]; CUJ87_02790 [AXF13469.1]; CUJ87_06905 [AXF16079.1]; CUJ87_03300 [AXF13558.1]
GT4+GT4 (1): CUJ87_08035 [AXF14363.1]
GT5 (2): CUJ87_10095 [AXF14716.1]; CUJ87_21830 [AXF18576.1]
GT9 (6): CUJ87_26010 [AXF17689.1]; CUJ87_18195 (WaaF) [AXF16410.1]; CUJ87_04225 (WaaC) [AXF13712.1]; CUJ87_03665 (WaaC) [AXF13617.1]; CUJ87_14200 (WaaF) [AXF15412.1]; CUJ87_18180 [AXF16407.1]
GT19 (1): CUJ87_06365 [AXF14075.1]
GT20 (3): CUJ87_04520 (OtsA) [AXF13764.1]; CUJ87_07915 (OtsA) [AXF14343.1]; CUJ87_12255 (OtsA) [AXF15083.1]
GT21 (3): CUJ87_08175 (fragment) [AXF16108.1]; CUJ87_08715 [AXF14475.1]; CUJ87_08740 [AXF14479.1]
GT28 (1): CUJ87_15090 (MurG) [AXF15566.1]
GT30 (1): CUJ87_03675 [AXF13619.1]
GT32 (1): CUJ87_18885 [AXF16528.1]
GT35 (2): CUJ87_26620 [AXF18678.1]; CUJ87_30375 [AXF18743.1]
GT41 (2): CUJ87_16785 [AXF15866.1]; CUJ87_05195 [AXF13873.1]
GT51 (4): CUJ87_14800 (MtgA) [AXF15513.1]; CUJ87_09130 [AXF14546.1]; CUJ87_08140 [AXF14380.1]; CUJ87_15770 [AXF15683.1]
GT83 (1): CUJ87_07290 [AXF14233.1]
GT104 (1): CUJ87_12320 [AXF16181.1]
GT119 (2): CUJ87_15095 (FtsW) [AXF15567.1]; CUJ87_00400 [AXF13044.1]
GT121 (1): CUJ87_04870 [AXF13820.1]
GTnc (6): CUJ87_02870 [AXF13483.1]; CUJ87_03305 [AXF13559.1]; CUJ87_02925 [AXF13492.1]; CUJ87_02825 [AXF16006.1]; CUJ87_07990 [AXF14356.1]; CUJ87_03355 [AXF13565.1]
CE4 (2): CUJ87_09415 [AXF14595.1]; CUJ87_30310 [AXF18739.1]
CE9 (1): CUJ87_01510 (NagA) [AXF13241.1]
CE11 (1): CUJ87_15050 [AXF15559.1]
CBM13+AA5 (1): CUJ87_02905 [AXF13488.1]
CBM48+GH13 (5): CUJ87_26615 [AXF18677.1]; CUJ87_27040 [AXF17856.1]; CUJ87_27045 (GlgX) [AXF17857.1]; CUJ87_21685 (GlgX) [AXF16984.1]; CUJ87_27050 (TreZ) [AXF17858.1]
CBM50 (6): CUJ87_07465 [AXF14264.1]; CUJ87_12055 [AXF15050.1]; CUJ87_07175 [AXF14212.1]; CUJ87_30360 [AXF18434.1]; CUJ87_19840 [AXF18542.1]; CUJ87_20050 [AXF16723.1]
CBM50+GH24 (1): CUJ87_02650 [AXF13444.1]